Pathway: Nucleotide excision repair - Pseudomonas alvandae SWRI17
KEGG pathway palv03420
Organism: Pseudomonas alvandae SWRI17 (Prokaryotes > Bacteria > other Gammaproteobacteria > Pseudomonas)
The steps and any description are KEGG's general ones. This genome's genes are matched to them by orthology.
Class: Genetic Information Processing > Replication and repair

## Genes
* mfd (KSS97_10100): transcription-repair coupling factor [K03723; EC 5.6.2.4]
* uvrA (KSS97_25970): excinuclease ABC subunit UvrA [K03701]
* KSS97_14330: excinuclease ABC subunit UvrA [K03701]
* uvrB (KSS97_19910): excinuclease ABC subunit B [K03702]
* uvrC (KSS97_18420): excinuclease ABC subunit UvrC [K03703]
* uvrD (KSS97_00640): DNA helicase II [K03657; EC 5.6.2.4]
* polA (KSS97_01140): DNA polymerase I [K02335; EC 2.7.7.7]
* ligB (KSS97_27080): NAD-dependent DNA ligase LigB [K01972; EC 6.5.1.2]
* ligA (KSS97_09810): NAD-dependent DNA ligase LigA [K01972; EC 6.5.1.2]
* KSS97_13985: ATP-dependent DNA helicase [K10844; EC 5.6.2.3]
